Organism: Xanthomonas albilineans GPE PC73. Proteins placed by automatic annotation (unreviewed entries).

Sub-pathway: L-histidine from 5-phospho-alpha-D-ribose 1-diphosphate
Step 1 of 9: ATP phosphoribosyltransferase (EC 2.4.2.17). Genes: hisG (XALc_1253, D2UA33)
  1-(5-phospho-beta-D-ribosyl)-ATP + diphosphate = 5-phospho-alpha-D-ribose 1-diphosphate + ATP [RHEA:18473]
Step 3 of 9: phosphoribosyl-AMP cyclohydrolase (EC 3.5.4.19); phosphoribosyl-ATP diphosphatase (EC 3.6.1.31). Genes: hisI (XALc_1260, D2UCV5)
  1-(5-phospho-beta-D-ribosyl)-5'-AMP + H2O = 1-(5-phospho-beta-D-ribosyl)-5-[(5-phospho-beta-D-ribosylamino)methylideneamino]imidazole-4-carboxamide [RHEA:20049]
  1-(5-phospho-beta-D-ribosyl)-ATP + H2O = 1-(5-phospho-beta-D-ribosyl)-5'-AMP + diphosphate + H(+) [RHEA:22828]
Step 4 of 9: 1-(5-phosphoribosyl)-5-[(5-phosphoribosylamino)methylideneamino]imidazole-4-carboxamide isomerase (EC 5.3.1.16). Genes: hisA (XALc_1258, D2UA38)
  1-(5-phospho-beta-D-ribosyl)-5-[(5-phospho-beta-D-ribosylamino)methylideneamino]imidazole-4-carboxamide = 5-[(5-phospho-1-deoxy-D-ribulos-1-ylimino)methylamino]-1-(5-phospho-beta-D-ribosyl)imidazole-4-carboxamide [RHEA:15469]
Step 5 of 9: imidazole glycerol-phosphate synthase (EC 4.3.2.10). Genes: hisF (XALc_1259, D2UCV4)
  5-[(5-phospho-1-deoxy-D-ribulos-1-ylimino)methylamino]-1-(5-phospho-beta-D-ribosyl)imidazole-4-carboxamide + L-glutamine = D-erythro-1-(imidazol-4-yl)glycerol 3-phosphate + 5-amino-1-(5-phospho-beta-D-ribosyl)imidazole-4-carboxamide + L-glutamate + H(+) [RHEA:24793]
Step 5 of 9: imidazole glycerol-phosphate synthase (EC 4.3.2.10); glutaminase (EC 3.5.1.2). Genes: hisH (XALc_1257, D2UA37)
  5-[(5-phospho-1-deoxy-D-ribulos-1-ylimino)methylamino]-1-(5-phospho-beta-D-ribosyl)imidazole-4-carboxamide + L-glutamine = D-erythro-1-(imidazol-4-yl)glycerol 3-phosphate + 5-amino-1-(5-phospho-beta-D-ribosyl)imidazole-4-carboxamide + L-glutamate + H(+) [RHEA:24793]
  L-glutamine + H2O = L-glutamate + NH4(+) [RHEA:15889]
Step 6 of 9: imidazoleglycerol-phosphate dehydratase (EC 4.2.1.19); histidinol-phosphatase (EC 3.1.3.15). Genes: hisB (XALc_1256, D2UA36)
  D-erythro-1-(imidazol-4-yl)glycerol 3-phosphate = 3-(imidazol-4-yl)-2-oxopropyl phosphate + H2O [RHEA:11040]
  L-histidinol phosphate + H2O = L-histidinol + phosphate [RHEA:14465]
Step 7 of 9: histidinol-phosphate transaminase (EC 2.6.1.9). Genes: hisC (XALc_1255, D2UA35)
  L-histidinol phosphate + 2-oxoglutarate = 3-(imidazol-4-yl)-2-oxopropyl phosphate + L-glutamate [RHEA:23744]
Step 9 of 9: histidinol dehydrogenase (EC 1.1.1.23). Genes: hisD (XALc_1254, D2UA34)
  L-histidinol + 2 NAD(+) + H2O = L-histidine + 2 NADH + 3 H(+) [RHEA:20641]

Pathway: L-histidine biosynthesis (amino-acid biosynthesis) in Xanthomonas albilineans GPE PC73.
